Protein modification > targeting peptide maturation > mitochondrion
Cucumis sativus, MapMan bin assignment (MapMan store resource 536)

Identifier: 18.11.2
Parent bin: Protein modification > targeting peptide maturation
Child terms with annotated genes: Protein modification > targeting peptide maturation > mitochondrion > IMP inner mitochondrial membrane signal peptidase heterodimer (3); Protein modification > targeting peptide maturation > mitochondrion > MPP mitochondrial signal peptidase heterodimer (3); Protein modification > targeting peptide maturation > mitochondrion > preprotein processing peptidase (ICP55) (3); Protein modification > targeting peptide maturation > mitochondrion > mitochondrial intermediate peptidase (OCT1/MIP) (1); Protein modification > targeting peptide maturation > mitochondrion > preprotein processing peptidase (ATP23) (1); Protein modification > targeting peptide maturation > mitochondrion > targeting peptid degrading peptidase (PreP) (1)

Protein modification > targeting peptide maturation > mitochondrion > IMP inner mitochondrial membrane signal peptidase heterodimer (3):
csav3_3g033870 csav3_4g007940 csav3_6g051580

Protein modification > targeting peptide maturation > mitochondrion > MPP mitochondrial signal peptidase heterodimer (3):
csav3_4g008760, csav3_2g001700, csav3_3g023470

Protein modification > targeting peptide maturation > mitochondrion > preprotein processing peptidase (ICP55) (3):
csav3_1g040190 csav3_ung058470 csav3_2g007210

Protein modification > targeting peptide maturation > mitochondrion > mitochondrial intermediate peptidase (OCT1/MIP) (1):
csav3_3g016260

Protein modification > targeting peptide maturation > mitochondrion > preprotein processing peptidase (ATP23) (1):
- csav3_5g026890

Protein modification > targeting peptide maturation > mitochondrion > targeting peptid degrading peptidase (PreP) (1):
- csav3_7g008690
